Protoheme biosynthesis in Paenibacillus macerans

Class: Porphyrin-containing compound metabolism. Proteins placed by automatic annotation (unreviewed entries).

Member: coproporphyrinogen III oxidase (coproporphyrin-forming) (EC 1.3.3.15). Genes: hemG (DJ90_2794, A0A090YLX9), hemG (DJ90_4313, A0A090Z1R0)
  coproporphyrinogen III + 3 O2 = coproporphyrin III + 3 H2O2 [RHEA:43436]
Member: coproporphyrin ferrochelatase (EC 4.99.1.9). Genes: hemH (DJ90_4314, A0A090YKH6)
  Fe-coproporphyrin III + 2 H(+) = coproporphyrin III + Fe(2+) [RHEA:49572]
